Methylglyoxal Metabolism in Algoriella xinjiangensis XJ109
Subsystem of EMBL GEMs Algoriella xinjiangensis XJ109, a genome-scale metabolic model of Algoriella xinjiangensis XJ109. It holds 3 reactions and 4 genes.
The model file names no subsystems; reactions are grouped by the subsystem or pathway that their identifiers have in BiGG, VMH, KEGG or MetaCyc, so a group may be only a fragment of its pathway.

reaction | equation | compartment | EC | gene rule | PMID
MGSA: Methylglyoxal synthase | Dihydroxyacetone phosphate => Methylglyoxal + Phosphate | cytosol | 4.2.3.3 | WP_092905514.1 or WP_092906454.1 (can also be spontaneous) | -
LGTHL: Lactoylglutathione lyase | Reduced glutathione + Methylglyoxal => (R)-S-Lactoylglutathione | cytosol | 4.4.1.5 | WP_092905876.1 | -
GLYOX: Hydroxyacylglutathione hydrolase | H2O + (R)-S-Lactoylglutathione => Reduced glutathione + H+ + D-Lactate | cytosol | 3.1.2.6 | WP_092908221.1 | -

Genes: WP_092908221.1, WP_092905876.1, WP_092905514.1, WP_092906454.1